Organism: Malus domestica
Source: MapMan bin assignment (PLAZA 5.0)

Genes assigned to this bin (5):
MD03G1291200, MD05G1002700, MD10G1003400, MD11G1307100, MD16G1021500

MapMan bin: Cell wall organisation > cellulose > cellulose modification > class-B endo-1,4-beta-glucanase
Identifier: 21.1.3.1
Parent bin: Cell wall organisation > cellulose > cellulose modification
